Pathway: alpha-Linolenic acid metabolism - Phyllopteryx taeniolatus (common seadragon)
KEGG pathway ptao00592
Organism: Phyllopteryx taeniolatus (common seadragon) (Eukaryotes > Animals > Fishes > other Teleostei)
Genes are placed on KEGG's reference pathway by orthology. The organism may not use every step.
Class: Metabolism > Lipid metabolism

Reactions
- OPC8-CoA => trans-2-Enoyl-OPC8-CoA. OPC8-CoA + FAD <=> trans-2-Enoyl-OPC8-CoA + FADH2 (R07888, EC 1.3.3.6). Catalysed by acyl-CoA oxidase: acox3 (133472993), acox1 (133477516).
- 3-Oxo-OPC8-CoA => OPC6-CoA. OPC6-CoA + Acetyl-CoA <=> CoA + 3-Oxo-OPC8-CoA (R07891, EC 2.3.1.16). Catalysed by acetyl-CoA acyltransferase 1: acaa1 (133476573).
- OPC6-CoA => trans-2-Enoyl-OPC6-CoA. OPC6-CoA + FAD <=> trans-2-Enoyl-OPC6-CoA + FADH2 (R07892, EC 1.3.3.6). Catalysed by acyl-CoA oxidase: acox3, acox1.
- 3-Oxo-OPC6-CoA => OPC4-CoA. OPC4-CoA + Acetyl-CoA <=> CoA + 3-Oxo-OPC6-CoA (R07895, EC 2.3.1.16). Catalysed by acetyl-CoA acyltransferase 1: acaa1.
- OPC4-CoA => trans-2-Enoyl-OPC4-CoA. OPC4-CoA + FAD <=> trans-2-Enoyl-OPC4-CoA + FADH2 (R07896, EC 1.3.3.6). Catalysed by acyl-CoA oxidase: acox3, acox1.
- 3-Oxo-OPC4-CoA => (+)-7-Isojasmonic acid CoA. (+)-7-Isojasmonic acid CoA + Acetyl-CoA <=> CoA + 3-Oxo-OPC4-CoA (R07899, EC 2.3.1.16). Catalysed by acetyl-CoA acyltransferase 1: acaa1.
- (9Z,12Z,15Z)-Octadecatrienoic acid => Stearidonic acid. (9Z,12Z,15Z)-Octadecatrienoic acid + Reduced acceptor + Oxygen <=> Stearidonic acid + Acceptor + 2 H2O (R07861, EC 1.14.19.-). Catalysed by acyl-CoA 6-desaturase (Delta-6 desaturase): fads2 (133478499).
- Phosphatidylcholine => (9Z,12Z,15Z)-Octadecatrienoic acid. Phosphatidylcholine + H2O <=> 1-Acyl-sn-glycero-3-phosphocholine + (9Z,12Z,15Z)-Octadecatrienoic acid (R07859, EC 3.1.1.4). Catalysed by secretory phospholipase A2: 133465165, pla2g10 (133466552), 133474634, pla2g12a (133476859), 133477458, pla2g12b (133486042); phospholipase B1, membrane-associated: 133468158, si:dkey-177p2.18 (133468667), 133487563, plb1 (133488205); cytosolic phospholipase A2: 133480602, pla2g4f.1 (133485567), 133485850; calcium-independent phospholipase A2: pla2g6 (133476814); HRAS-like suppressor 3: plaat1l (133480874), 133485236.
- Phosphatidylcholine => (9Z,12Z,15Z)-Octadecatrienoic acid. Phosphatidylcholine + H2O <=> 2-Acyl-sn-glycero-3-phosphocholine + (9Z,12Z,15Z)-Octadecatrienoic acid (R07860, EC 3.1.1.32). Catalysed by HRAS-like suppressor 3: plaat1l, 133485236.
